N-acetylmuramate degradation in Flagellimonas alvinocaridis

Class: Amino-sugar metabolism. Proteins placed by automatic annotation (unreviewed entries).

Member: N-acetylmuramic acid 6-phosphate etherase (EC 4.2.1.126). Genes: murQ (EZV76_07375, A0A4S8RP28)
  N-acetyl-D-muramate 6-phosphate + H2O = N-acetyl-D-glucosamine 6-phosphate + (R)-lactate [RHEA:26410]
